Arginine biosynthesis - Leptospirillum sp. Group II
KEGG pathway leg00220
Organism: Leptospirillum sp. Group II (Prokaryotes > Bacteria > Nitrospirota > Leptospirillum)
Derived from the reference map by orthology, which does not show that the pathway is active here.
Class: Metabolism > Amino acid metabolism

[Ornithine biosynthesis, glutamate => ornithine (module M00028, complete in this genome)]
Step 1: L-Glutamate => N-Acetyl-L-glutamate. Acetyl-CoA + L-Glutamate <=> CoA + N-Acetyl-L-glutamate (R00259, EC 2.3.1.1). Catalysed by glutamate N-acetyltransferase / amino-acid N-acetyltransferase: ABH19_12845; amino-acid N-acetyltransferase: ABH19_11385.
Step 2: N-Acetyl-L-glutamate => N-Acetyl-L-glutamate 5-phosphate. ATP + N-Acetyl-L-glutamate <=> ADP + N-Acetyl-L-glutamate 5-phosphate (R02649, EC 2.7.2.8). Catalysed by acetylglutamate kinase: ABH19_01435.
Step 3: N-Acetyl-L-glutamate 5-phosphate => N-Acetyl-L-glutamate 5-semialdehyde. N-Acetyl-L-glutamate 5-semialdehyde + Orthophosphate + NADP+ <=> N-Acetyl-L-glutamate 5-phosphate + NADPH + H+ (R03443, EC 1.2.1.38). Catalysed by N-acetyl-gamma-glutamyl-phosphate reductase: ABH19_12850.
Step 4: N-Acetyl-L-glutamate 5-semialdehyde => N-Acetylornithine. N-Acetylornithine + 2-Oxoglutarate <=> N-Acetyl-L-glutamate 5-semialdehyde + L-Glutamate (R02283, EC 2.6.1.11). Catalysed by acetylornithine/N-succinyldiaminopimelate aminotransferase: ABH19_12685.
Step 5: N-Acetylornithine <=> L-Ornithine. N-Acetylornithine + L-Glutamate <=> L-Ornithine + N-Acetyl-L-glutamate (R02282, EC 2.3.1.35). Catalysed by glutamate N-acetyltransferase / amino-acid N-acetyltransferase: ABH19_12845.

[Arginine biosynthesis, ornithine => arginine (module M00844, complete in this genome)]
Step 1: Carbamoyl phosphate + L-Ornithine => L-Citrulline. Carbamoyl phosphate + L-Ornithine <=> Orthophosphate + L-Citrulline (R01398, EC 2.1.3.3). Catalysed by ornithine carbamoyltransferase: ABH19_12680.
Step 2: L-Citrulline + L-Aspartate => N-(L-Arginino)succinate. ATP + L-Citrulline + L-Aspartate <=> AMP + Diphosphate + N-(L-Arginino)succinate (R01954, EC 6.3.4.5). Catalysed by argininosuccinate synthase: ABH19_12675.
Step 3: N-(L-Arginino)succinate => L-Arginine + Fumarate. N-(L-Arginino)succinate <=> Fumarate + L-Arginine (R01086, EC 4.3.2.1). Catalysed by argininosuccinate lyase: ABH19_12670.

[Ornithine-ammonia cycle (module M00978, partly present)]
Step 1: Ammonia => L-Glutamine. ATP + L-Glutamate + Ammonia <=> ADP + Orthophosphate + L-Glutamine (R00253, EC 6.3.1.2). Catalysed by glutamine synthetase: ABH19_10035.
Step 2: L-Glutamine => Carbamoyl phosphate. 2 ATP + L-Glutamine + HCO3- + H2O <=> 2 ADP + Orthophosphate + L-Glutamate + Carbamoyl phosphate (R00575, EC 6.3.5.5). Catalysed by carbamoyl-phosphate synthase large subunit: carB (ABH19_10080); carbamoyl-phosphate synthase small subunit: ABH19_10090.
Step 3: Carbamoyl phosphate => L-Citrulline. Reaction R01398 (ABH19_12680), as in step 1 of module M00844.
Step 4: L-Citrulline => N-(L-Arginino)succinate. Reaction R01954 (ABH19_12675), as in step 2 of module M00844.
Step 5: N-(L-Arginino)succinate => L-Arginine. Reaction R01086 (ABH19_12670), as in step 3 of module M00844.
Step 6: L-Arginine => CO2 + Ammonia. Reaction R13308. No gene is listed for this step.

[Further reactions]
* L-Glutamine => Ammonia. L-Glutamine + H2O <=> L-Glutamate + Ammonia (R00256, EC 3.5.1.2, 6.3.5.5). Catalysed by carbamoyl-phosphate synthase large subunit: carB; carbamoyl-phosphate synthase small subunit: ABH19_10090; phosphoribosylformylglycinamidine synthase subunit PurQ / glutaminase: ABH19_05345.
* 2-Oxoglutarate => L-Glutamate. L-Aspartate + 2-Oxoglutarate <=> Oxaloacetate + L-Glutamate (R00355, EC 2.6.1.1). Catalysed by aspartate aminotransferase: ABH19_07135.

[Modules complete in this genome]
* Ornithine biosynthesis, glutamate => ornithine (M00028)
* Arginine biosynthesis, ornithine => arginine (M00844)
